UDP-alpha-D-xylose biosynthesis in Micrurus fulvius

Class: Nucleotide-sugar biosynthesis. Proteins placed by automatic annotation (unreviewed entries).

Sub-pathway: UDP-alpha-D-xylose from UDP-alpha-D-glucuronate
Step 1 of 1: UDP-glucuronate decarboxylase (EC 4.1.1.35). Genes: A0A0F7YZX6
  UDP-alpha-D-glucuronate + H(+) = UDP-alpha-D-xylose + CO2 [RHEA:23916]
